Organism: Trachymyrmex cornetzi. Proteins placed by automatic annotation (unreviewed entries).

Sub-pathway: D-glyceraldehyde 3-phosphate and glycerone phosphate from D-glucose
Step 1 of 4: hexokinase (EC 2.7.1.1); glucokinase (EC 2.7.1.2). Genes: ALC57_16687 (A0A195DFC8)
  D-glucose + ATP = D-glucose 6-phosphate + ADP + H(+) [RHEA:17825]
  a D-hexose + ATP = a D-hexose 6-phosphate + ADP + H(+) [RHEA:22740]
  D-fructose + ATP = D-fructose 6-phosphate + ADP + H(+) [RHEA:16125]
Step 1 of 4: hexokinase (EC 2.7.1.1); glucokinase (EC 2.7.1.2); mannokinase (EC 2.7.1.7). Genes: ALC57_15748 (A0A151IW94)
  D-glucose + ATP = D-glucose 6-phosphate + ADP + H(+) [RHEA:17825]
  a D-hexose + ATP = a D-hexose 6-phosphate + ADP + H(+) [RHEA:22740]
  D-fructose + ATP = D-fructose 6-phosphate + ADP + H(+) [RHEA:16125]
  D-mannose + ATP = D-mannose 6-phosphate + ADP + H(+) [RHEA:11028]
Step 2 of 4: glucose-6-phosphate isomerase (EC 5.3.1.9). Genes: pgi (ALC57_18733, A0A151IR80)
  alpha-D-glucose 6-phosphate = beta-D-fructose 6-phosphate [RHEA:11816]
Step 3 of 4: 6-phosphofructokinase (EC 2.7.1.11). Genes: ALC57_00286 (A0A151JSB5)
  beta-D-fructose 6-phosphate + ATP = beta-D-fructose 1,6-bisphosphate + ADP + H(+) [RHEA:16109]
Step 4 of 4: fructose-bisphosphate aldolase (EC 4.1.2.13). Genes: ALC57_04862 (A0A195ECZ8)
  beta-D-fructose 1,6-bisphosphate = D-glyceraldehyde 3-phosphate + dihydroxyacetone phosphate [RHEA:14729]

Sub-pathway: D-glyceraldehyde 3-phosphate from glycerone phosphate
Step 1 of 1: triose-phosphate isomerase (EC 5.3.1.1). Genes: ALC57_02216 (A0A151JP16), ALC57_17167 (A0A195DCJ8)
  D-glyceraldehyde 3-phosphate = dihydroxyacetone phosphate [RHEA:18585]

Sub-pathway: pyruvate from D-glyceraldehyde 3-phosphate
Step 1 of 5: glyceraldehyde-3-phosphate dehydrogenase (phosphorylating) (EC 1.2.1.12); glyceraldehyde-3-phosphate dehydrogenase (NAD(P)(+)) (phosphorylating) (EC 1.2.1.59). Genes: ALC57_08070 (A0A195E403)
  D-glyceraldehyde 3-phosphate + phosphate + NAD(+) = (2R)-3-phospho-glyceroyl phosphate + NADH + H(+) [RHEA:10300]
Step 2 of 5: phosphoglycerate kinase (EC 2.7.2.3). Genes: ALC57_17718 (A0A151ITJ5)
  (2R)-3-phosphoglycerate + ATP = (2R)-3-phospho-glyceroyl phosphate + ADP [RHEA:14801]
Step 5 of 5: pyruvate kinase (EC 2.7.1.40). Genes: ALC57_10277 (A0A151J4F0)
  pyruvate + ATP = phosphoenolpyruvate + ADP + H(+) [RHEA:18157]

Not placed at a step:
Other members. Genes: ALC57_14812 (A0A151IXY3), ALC57_05501 (A0A151JAX5)

Pathway: glycolysis (carbohydrate degradation) in Trachymyrmex cornetzi.
